UMP biosynthesis via de novo pathway in Oceanobacillus sojae

Class: Pyrimidine metabolism. Proteins placed by automatic annotation (unreviewed entries).

Sub-pathway: (S)-dihydroorotate from bicarbonate
Step 1 of 3: carbamoyl-phosphate synthase (glutamine-hydrolyzing) (EC 6.3.5.5); glutaminase (EC 3.5.1.2). Genes: pyrAA (OSO01_13060, A0A511ZGK1)
  hydrogencarbonate + L-glutamine + 2 ATP + H2O = carbamoyl phosphate + L-glutamate + 2 ADP + phosphate + 2 H(+) [RHEA:18633]
  L-glutamine + H2O = L-glutamate + NH4(+) [RHEA:15889]
Step 1 of 3: carbamoyl-phosphate synthase (glutamine-hydrolyzing) (EC 6.3.5.5); carbamoyl-phosphate synthase (ammonia) (EC 6.3.4.16). Genes: carB1 (OSO01_04670, A0A511ZE48), pyrAB (OSO01_13050, A0A511ZGI7)
  hydrogencarbonate + L-glutamine + 2 ATP + H2O = carbamoyl phosphate + L-glutamate + 2 ADP + phosphate + 2 H(+) [RHEA:18633]
  hydrogencarbonate + NH4(+) + 2 ATP = carbamoyl phosphate + 2 ADP + phosphate + 2 H(+) [RHEA:18029]
Step 2 of 3: aspartate carbamoyltransferase (EC 2.1.3.2). Genes: pyrB (OSO01_13080, A0A511ZGJ0)
  carbamoyl phosphate + L-aspartate = N-carbamoyl-L-aspartate + phosphate + H(+) [RHEA:20013]
Step 3 of 3: dihydroorotase (EC 3.5.2.3). Genes: pyrC (OSO01_13070, A0A511ZGK3)
  (S)-dihydroorotate + H2O = N-carbamoyl-L-aspartate + H(+) [RHEA:24296]

Sub-pathway: orotate from (S)-dihydroorotate (NAD(+) route)
Step 1 of 1: dihydroorotate dehydrogenase (NAD(+)) (EC 1.3.1.14). Genes: pyrD (OSO01_13030, A0A511ZGJ4)
  (S)-dihydroorotate + NAD(+) = orotate + NADH + H(+) [RHEA:13513]
  (S)-dihydroorotate + A = orotate + AH2 [RHEA:18073]

Sub-pathway: UMP from orotate
Step 1 of 2: orotate phosphoribosyltransferase (EC 2.4.2.10). Genes: pyrE (OSO01_13010, A0A511ZGL8)
  orotidine 5'-phosphate + diphosphate = orotate + 5-phospho-alpha-D-ribose 1-diphosphate [RHEA:10380]
Step 2 of 2: orotidine-5'-phosphate decarboxylase (EC 4.1.1.23). Genes: pyrF (OSO01_13020, A0A511ZGJ6)
  orotidine 5'-phosphate + H(+) = UMP + CO2 [RHEA:11596]

Not placed at a step:
Other members. Genes: pyrK (OSO01_13040, A0A511ZGJ7)
